Biotin biosynthesis in Shewanella oneidensis MR-1

Class: Cofactor biosynthesis. Proteins placed by automatic annotation (unreviewed entries).

Sub-pathway: 7,8-diaminononanoate from 8-amino-7-oxononanoate (SAM route)
Step 1 of 1: adenosylmethionine--8-amino-7-oxononanoate transaminase (EC 2.6.1.62). Genes: bioA (SO_2741, Q8EDK5)
  (8S)-8-amino-7-oxononanoate + S-adenosyl-L-methionine = S-adenosyl-4-methylsulfanyl-2-oxobutanoate + (7R,8S)-7,8-diammoniononanoate [RHEA:16861]

Sub-pathway: biotin from 7,8-diaminononanoate
Step 1 of 2: dethiobiotin synthase (EC 6.3.3.3). Genes: bioD (SO_2737, Q8EDK9)
  (7R,8S)-7,8-diammoniononanoate + CO2 + ATP = (4R,5S)-dethiobiotin + ADP + phosphate + 3 H(+) [RHEA:15805]
